Peptidoglycan biosynthesis in Mycobacterium pseudokansasii
Subsystem of 2341080.3 (emmamglass/ProbioticsAndWomensHealth), a genome-scale metabolic model of Mycobacterium pseudokansasii. It holds 6 reactions and 11 genes.
The model file names no subsystems; reactions are grouped by the subsystem or pathway that their identifiers have in BiGG, VMH, KEGG or MetaCyc, so a group may be only a fragment of its pathway.
Gene identifiers with a prefix, such as mkn:MKAN_02370, appear to be sequence matches in KEGG and can belong to other species.

1. Undecaprenyl-diphosphate phosphohydrolase, EC 3.6.1.27
   Bactoprenyl diphosphate + H2O → Undecaprenylphosphate + Phosphate + 2 H+  (cytosol)
   Genes: mkn:MKAN_02370 or cmb:CSW64_04910 or clb:Clo1100_3937 or dex:HWD60_11190

2. Udpmurac(Oyl-L-Ala-D-Gamma-Glu-L-Lys-D-Ala-D-Ala):Undecaprenyl-Phosphate Phospho-N-Acetylmuramoyl-Pentapeptide-Transferase, EC 2.7.8.13
   UDPMurAc(oyl-L-Ala-D-gamma-Glu-L-Lys-D-Ala-D-Ala) + Undecaprenylphosphate ⇌ MurAc(oyl-L-Ala-D-gamma-Glu-L-Lys-D-Ala-D-Ala)-diphospho- undecaprenol + UMP  (cytosol)
   Genes: mkn:MKAN_02705

3. Udp-N-Acetylmuramoyl-L-Alanyl-Gamma-D-Glutamyl-Meso-2,6-Diaminopimeloyl-D-Alanyl-D-Alanine:Undecaprenyl-Phosphate Phospho-N-Acetylmuramoyl-Pentapeptide-Transferase, EC 2.7.8.13
   Undecaprenylphosphate + UDP-N-acetylmuramoyl-L-alanyl-D-glutamyl-6-carboxy-L-lysyl-D-alanyl- D-alanine ⇌ UMP + Undecaprenyl-diphospho-N-acetylmuramoyl-L-alanyl-D-glutamyl-meso-2-6-diaminopimeloyl-D-alanyl-D-alanine  (cytosol)
   Genes: mkn:MKAN_02705

4. Udp-N-Acetyl-D-Glucosamine:Undecaprenyl-Diphospho-N-Acetylmuramoyl-L-Alanyl-Gamma-D-Glutamyl-Meso-2,6-Diaminopimeloyl-D-Alanyl-D-Alanine 4-Beta-N-Acetylglucosaminlytransferase, EC 2.4.1.227
   Undecaprenyl-diphospho-N-acetylmuramoyl-L-alanyl-D-glutamyl-meso-2-6-diaminopimeloyl-D-alanyl-D-alanine + UDP-N-acetylglucosamine ⇌ Undecaprenyl-diphospho-N-acetylmuramoyl--N-acetylglucosamine-L-ala-D-glu-meso-2-6-diaminopimeloyl-D-ala-D-ala + UDP  (cytosol)
   Genes: mkn:MKAN_02690 or lxy:O159_16300

5. Udp-N-Acetyl-D-Glucosamine:N-Acetyl-Alpha-D-Muramyl(Oyl-L-Ala-Gamma-D-Glu-L-Lys-D-Ala-D-Ala)-Diphosphoundecaprenol 4-Beta-N-Acetylglucosaminlytransferase, EC 2.4.1.227
   MurAc(oyl-L-Ala-D-gamma-Glu-L-Lys-D-Ala-D-Ala)-diphospho- undecaprenol + UDP-N-acetylglucosamine ⇌ Undecaprenyl-diphospho-N-acetylmuramoyl-(N-acetylglucosamine)-L-alanyl-gamma-D-glutamyl-L-lysyl-D-alanyl-D-alanine + UDP  (cytosol)
   Genes: mkn:MKAN_02690 or lxy:O159_16300

6. Udp-N-Acetylmuramoyl-L-Alanyl-D-Glutamyl-L-Lysine:Alanyl-D-Alanine Ligase (Adp-Forming), EC 6.3.2.10
   UDP-N-acetylmuramoyl-L-alanyl-D-glutamyl-L-lysine + ATP + Ala-Ala ⇌ UDP-N-acetylmuramoyl-L-alanyl-D-glutamyl-L-lysyl-D-alanyl-D-alanine + ADP + Phosphate + H+  (cytosol)
   Genes: hmo:HM1_1592 or halk:CUU95_12670 or mkn:MKAN_02710 or net:Neut_0908